Ribosome biogenesis in eukaryotes - Arachis hypogaea (peanut) (part 3 of 4)
KEGG pathway ahf03008
Organism: Arachis hypogaea (peanut) (Eukaryotes > Plants > Eudicots > Pea family)
The steps and any description are KEGG's general ones. This genome's genes are matched to them by orthology.

Genes
112762222: 5S ribosomal RNA [K01981]
112762224: 5S ribosomal RNA [K01981]
112762225: 5S ribosomal RNA [K01981]
112762226: 5S ribosomal RNA [K01981]
112762227: 5S ribosomal RNA [K01981]
112762228: 5S ribosomal RNA [K01981]
112762229: 5S ribosomal RNA [K01981]
112762230: 5S ribosomal RNA [K01981]
112762231: 5S ribosomal RNA [K01981]
112762232: 5S ribosomal RNA [K01981]
112762233: 5S ribosomal RNA [K01981]
112762234: 5S ribosomal RNA [K01981]
112762235: 5S ribosomal RNA [K01981]
112762236: 5S ribosomal RNA [K01981]
112762237: 5S ribosomal RNA [K01981]
112762238: 5S ribosomal RNA [K01981]
112762240: 5S ribosomal RNA [K01981]
112762241: 5S ribosomal RNA [K01981]
112762242: 5S ribosomal RNA [K01981]
112762243: 5S ribosomal RNA [K01981]
112762244: 5S ribosomal RNA [K01981]
112762245: 5S ribosomal RNA [K01981]
112762246: 5S ribosomal RNA [K01981]
112762247: 5S ribosomal RNA [K01981]
112762248: 5S ribosomal RNA [K01981]
112762249: 5S ribosomal RNA [K01981]
112762250: 5S ribosomal RNA [K01981]
112762251: 5S ribosomal RNA [K01981]
112762252: 5S ribosomal RNA [K01981]
112762253: 5S ribosomal RNA [K01981]
112762254: 5S ribosomal RNA [K01981]
112762257: 5S ribosomal RNA [K01981]
112762258: 5S ribosomal RNA [K01981]
112762259: 5S ribosomal RNA [K01981]
112762260: 5S ribosomal RNA [K01981]
112762261: 5S ribosomal RNA [K01981]
112762262: 5S ribosomal RNA [K01981]
112762263: 5S ribosomal RNA [K01981]
112762264: 5S ribosomal RNA [K01981]
112762265: 5S ribosomal RNA [K01981]
112762266: 5S ribosomal RNA [K01981]
112762267: 5S ribosomal RNA [K01981]
112762268: 5S ribosomal RNA [K01981]
112762269: 5S ribosomal RNA [K01981]
112762270: 5S ribosomal RNA [K01981]
112762271: 5S ribosomal RNA [K01981]
112762273: 5S ribosomal RNA [K01981]
112762274: 5S ribosomal RNA [K01981]
112762275: 5S ribosomal RNA [K01981]
112762276: 5S ribosomal RNA [K01981]
112762277: 5S ribosomal RNA [K01981]
112762278: 5S ribosomal RNA [K01981]
112762279: 5S ribosomal RNA [K01981]
112762280: 5S ribosomal RNA [K01981]
112762281: 5S ribosomal RNA [K01981]
112762282: 5S ribosomal RNA [K01981]
112762283: 5S ribosomal RNA [K01981]
112762284: 5S ribosomal RNA [K01981]
112762285: 5S ribosomal RNA [K01981]
112762286: 5S ribosomal RNA [K01981]
112762289: 5S ribosomal RNA [K01981]
112762290: 5S ribosomal RNA [K01981]
112762291: 5S ribosomal RNA [K01981]
112762292: 5S ribosomal RNA [K01981]
112762293: 5S ribosomal RNA [K01981]
112762294: 5S ribosomal RNA [K01981]
112762295: 5S ribosomal RNA [K01981]
112762296: 5S ribosomal RNA [K01981]
112762297: 5S ribosomal RNA [K01981]
112762298: 5S ribosomal RNA [K01981]
112762299: 5S ribosomal RNA [K01981]
112762300: 5S ribosomal RNA [K01981]
112762301: 5S ribosomal RNA [K01981]
112762302: 5S ribosomal RNA [K01981]
112762303: 5S ribosomal RNA [K01981]
112762304: 5S ribosomal RNA [K01981]
112762305: 5S ribosomal RNA [K01981]
112762306: 5S ribosomal RNA [K01981]
112762307: 5S ribosomal RNA [K01981]
112762308: 5S ribosomal RNA [K01981]
112762309: 5S ribosomal RNA [K01981]
112762310: 5S ribosomal RNA [K01981]
112762311: 5S ribosomal RNA [K01981]
112762312: 5S ribosomal RNA [K01981]
112762313: 5S ribosomal RNA [K01981]
112762314: 5S ribosomal RNA [K01981]
112762315: 5S ribosomal RNA [K01981]
112762316: 5S ribosomal RNA [K01981]
112762317: 5S ribosomal RNA [K01981]
112762318: 5S ribosomal RNA [K01981]
112762319: 5S ribosomal RNA [K01981]
112762320: 5S ribosomal RNA [K01981]
112762321: 5S ribosomal RNA [K01981]
112762322: 5S ribosomal RNA [K01981]
112762323: 5S ribosomal RNA [K01981]
112762324: 5S ribosomal RNA [K01981]
112762325: 5S ribosomal RNA [K01981]
112762326: 5S ribosomal RNA [K01981]
112762327: 5S ribosomal RNA [K01981]
112762328: 5S ribosomal RNA [K01981]
112762612: 5S ribosomal RNA [K01981]
112762649: 5S ribosomal RNA [K01981]
112762712: 5S ribosomal RNA [K01981]
112762778: 5S ribosomal RNA [K01981]
112762846: 5S ribosomal RNA [K01981]
112762938: 5S ribosomal RNA [K01981]
112763580: 5S ribosomal RNA [K01981]
112764216: 5S ribosomal RNA [K01981]
112764767: 5S ribosomal RNA [K01981]
112765286: 5S ribosomal RNA [K01981]
112765352: 5S ribosomal RNA [K01981]
112765407: 5S ribosomal RNA [K01981]
112765470: 5S ribosomal RNA [K01981]
112765543: 5S ribosomal RNA [K01981]
112765613: 5S ribosomal RNA [K01981]
112765652: 5S ribosomal RNA [K01981]
112765695: 5S ribosomal RNA [K01981]
112765769: 5S ribosomal RNA [K01981]
112765833: 5S ribosomal RNA [K01981]
112765903: 5S ribosomal RNA [K01981]
112765971: 5S ribosomal RNA [K01981]
112766032: 5S ribosomal RNA [K01981]
112766093: 5S ribosomal RNA [K01981]
112766144: 5S ribosomal RNA [K01981]
112766200: 5S ribosomal RNA [K01981]
112766259: 5S ribosomal RNA [K01981]
112766290: 5S ribosomal RNA [K01981]
112766332: 5S ribosomal RNA [K01981]
112766399: 5S ribosomal RNA [K01981]
112766465: 5S ribosomal RNA [K01981]
112766526: 5S ribosomal RNA [K01981]
112766591: 5S ribosomal RNA [K01981]
112766660: 5S ribosomal RNA [K01981]
112766727: 5S ribosomal RNA [K01981]
112766791: 5S ribosomal RNA [K01981]
112766855: 5S ribosomal RNA [K01981]
112766924: 5S ribosomal RNA [K01981]
112766962: 5S ribosomal RNA [K01981]
112766999: 5S ribosomal RNA [K01981]
112767069: 5S ribosomal RNA [K01981]
112767134: 5S ribosomal RNA [K01981]
112767202: 5S ribosomal RNA [K01981]
112767269: 5S ribosomal RNA [K01981]
112767336: 5S ribosomal RNA [K01981]
112767403: 5S ribosomal RNA [K01981]
112767468: 5S ribosomal RNA [K01981]
112767586: 5S ribosomal RNA [K01981]
112767707: 5S ribosomal RNA [K01981]
112767774: 5S ribosomal RNA [K01981]
112767840: 5S ribosomal RNA [K01981]
112767962: 5S ribosomal RNA [K01981]
112768084: 5S ribosomal RNA [K01981]
112768205: 5S ribosomal RNA [K01981]
112768328: 5S ribosomal RNA [K01981]
112773334: 5S ribosomal RNA [K01981]
112773394: 5S ribosomal RNA [K01981]
112773510: 5S ribosomal RNA [K01981]
112773627: 5S ribosomal RNA [K01981]
112773745: 5S ribosomal RNA [K01981]
112773864: 5S ribosomal RNA [K01981]
112773982: 5S ribosomal RNA [K01981]
112774102: 5S ribosomal RNA [K01981]
112774218: 5S ribosomal RNA [K01981]
112774334: 5S ribosomal RNA [K01981]
112774449: 5S ribosomal RNA [K01981]
112774509: 5S ribosomal RNA [K01981]
112774567: 5S ribosomal RNA [K01981]
112774593: 5S ribosomal RNA [K01981]
112774627: 5S ribosomal RNA [K01981]
112774679: 5S ribosomal RNA [K01981]
112774794: 5S ribosomal RNA [K01981]
112774911: 5S ribosomal RNA [K01981]
112780151: 5S ribosomal RNA [K01981]
112780211: 5S ribosomal RNA [K01981]
112780330: 5S ribosomal RNA [K01981]
112780448: 5S ribosomal RNA [K01981]
112780567: 5S ribosomal RNA [K01981]
112780684: 5S ribosomal RNA [K01981]
112780800: 5S ribosomal RNA [K01981]
112780920: 5S ribosomal RNA [K01981]
112781036: 5S ribosomal RNA [K01981]
112781151: 5S ribosomal RNA [K01981]
112781269: 5S ribosomal RNA [K01981]
112781328: 5S ribosomal RNA [K01981]
112781892: 5S ribosomal RNA [K01981]
112782009: 5S ribosomal RNA [K01981]
112782126: 5S ribosomal RNA [K01981]
112786943: 5S ribosomal RNA [K01981]
112798343: 5S ribosomal RNA [K01981]
114926238: 5S ribosomal RNA [K01981]
114926239: 5S ribosomal RNA [K01981]
114926240: 5S ribosomal RNA [K01981]
114926241: 5S ribosomal RNA [K01981]
114926242: 5S ribosomal RNA [K01981]
114926243: 5S ribosomal RNA [K01981]
114926244: 5S ribosomal RNA [K01981]
114926245: 5S ribosomal RNA [K01981]
114926246: 5S ribosomal RNA [K01981]
114926247: 5S ribosomal RNA [K01981]
114926248: 5S ribosomal RNA [K01981]
114926249: 5S ribosomal RNA [K01981]
114926250: 5S ribosomal RNA [K01981]
114926251: 5S ribosomal RNA [K01981]
114926252: 5S ribosomal RNA [K01981]
114926253: 5S ribosomal RNA [K01981]
114926254: 5S ribosomal RNA [K01981]
114926255: 5S ribosomal RNA [K01981]
114926256: 5S ribosomal RNA [K01981]
114926257: 5S ribosomal RNA [K01981]
114926258: 5S ribosomal RNA [K01981]
114926259: 5S ribosomal RNA [K01981]
114926260: 5S ribosomal RNA [K01981]
114926261: 5S ribosomal RNA [K01981]
114926262: 5S ribosomal RNA [K01981]
114926263: 5S ribosomal RNA [K01981]
114926264: 5S ribosomal RNA [K01981]
114926265: 5S ribosomal RNA [K01981]
114926266: 5S ribosomal RNA [K01981]
114926267: 5S ribosomal RNA [K01981]
114926268: 5S ribosomal RNA [K01981]
114926269: 5S ribosomal RNA [K01981]
114926270: 5S ribosomal RNA [K01981]
114926271: 5S ribosomal RNA [K01981]
114926272: 5S ribosomal RNA [K01981]
114926273: 5S ribosomal RNA [K01981]
114926274: 5S ribosomal RNA [K01981]
114926275: 5S ribosomal RNA [K01981]
114926276: 5S ribosomal RNA [K01981]
114926277: 5S ribosomal RNA [K01981]
114926278: 5S ribosomal RNA [K01981]
114926279: 5S ribosomal RNA [K01981]
114926280: 5S ribosomal RNA [K01981]
114926281: 5S ribosomal RNA [K01981]
114926282: 5S ribosomal RNA [K01981]
114926283: 5S ribosomal RNA [K01981]
114926284: 5S ribosomal RNA [K01981]
114926285: 5S ribosomal RNA [K01981]
114926286: 5S ribosomal RNA [K01981]
114926287: 5S ribosomal RNA [K01981]
114926288: 5S ribosomal RNA [K01981]
114926289: 5S ribosomal RNA [K01981]
114926290: 5S ribosomal RNA [K01981]
114926291: 5S ribosomal RNA [K01981]
114926292: 5S ribosomal RNA [K01981]
114926293: 5S ribosomal RNA [K01981]
114926294: 5S ribosomal RNA [K01981]
114926295: 5S ribosomal RNA [K01981]
114926296: 5S ribosomal RNA [K01981]
114926297: 5S ribosomal RNA [K01981]
114926298: 5S ribosomal RNA [K01981]
114926299: 5S ribosomal RNA [K01981]
114926300: 5S ribosomal RNA [K01981]
114926301: 5S ribosomal RNA [K01981]
114926302: 5S ribosomal RNA [K01981]
114926303: 5S ribosomal RNA [K01981]
114926304: 5S ribosomal RNA [K01981]
114926305: 5S ribosomal RNA [K01981]
114926306: 5S ribosomal RNA [K01981]
114926307: 5S ribosomal RNA [K01981]
114926308: 5S ribosomal RNA [K01981]
114926309: 5S ribosomal RNA [K01981]
114926310: 5S ribosomal RNA [K01981]
114926311: 5S ribosomal RNA [K01981]
114926312: 5S ribosomal RNA [K01981]
114926313: 5S ribosomal RNA [K01981]
114926314: 5S ribosomal RNA [K01981]
114926315: 5S ribosomal RNA [K01981]
114926316: 5S ribosomal RNA [K01981]
114926317: 5S ribosomal RNA [K01981]
114926318: 5S ribosomal RNA [K01981]
114926319: 5S ribosomal RNA [K01981]
114926320: 5S ribosomal RNA [K01981]
114926321: 5S ribosomal RNA [K01981]
114926322: 5S ribosomal RNA [K01981]
114926323: 5S ribosomal RNA [K01981]
114926324: 5S ribosomal RNA [K01981]
114926325: 5S ribosomal RNA [K01981]
114926326: 5S ribosomal RNA [K01981]
114926327: 5S ribosomal RNA [K01981]
114926328: 5S ribosomal RNA [K01981]
114926329: 5S ribosomal RNA [K01981]
114926330: 5S ribosomal RNA [K01981]
114926331: 5S ribosomal RNA [K01981]
114926332: 5S ribosomal RNA [K01981]
114926333: 5S ribosomal RNA [K01981]
114926334: 5S ribosomal RNA [K01981]
114926335: 5S ribosomal RNA [K01981]
114926336: 5S ribosomal RNA [K01981]
114926337: 5S ribosomal RNA [K01981]
114926338: 5S ribosomal RNA [K01981]
114926339: 5S ribosomal RNA [K01981]
114926340: 5S ribosomal RNA [K01981]
114926341: 5S ribosomal RNA [K01981]
114926342: 5S ribosomal RNA [K01981]
114926343: 5S ribosomal RNA [K01981]
114926344: 5S ribosomal RNA [K01981]
114926345: 5S ribosomal RNA [K01981]
114926346: 5S ribosomal RNA [K01981]
114926347: 5S ribosomal RNA [K01981]
114926348: 5S ribosomal RNA [K01981]
114926349: 5S ribosomal RNA [K01981]
114926350: 5S ribosomal RNA [K01981]
114926351: 5S ribosomal RNA [K01981]
114926352: 5S ribosomal RNA [K01981]
114926353: 5S ribosomal RNA [K01981]
114926354: 5S ribosomal RNA [K01981]
114926355: 5S ribosomal RNA [K01981]
114926356: 5S ribosomal RNA [K01981]
114926357: 5S ribosomal RNA [K01981]
114926358: 5S ribosomal RNA [K01981]
114926359: 5S ribosomal RNA [K01981]
114926360: 5S ribosomal RNA [K01981]
114926361: 5S ribosomal RNA [K01981]
114926362: 5S ribosomal RNA [K01981]
114926363: 5S ribosomal RNA [K01981]
114926364: 5S ribosomal RNA [K01981]
114926365: 5S ribosomal RNA [K01981]
114926366: 5S ribosomal RNA [K01981]
114926367: 5S ribosomal RNA [K01981]
114926368: 5S ribosomal RNA [K01981]
114926369: 5S ribosomal RNA [K01981]
114926370: 5S ribosomal RNA [K01981]
114926371: 5S ribosomal RNA [K01981]
114926372: 5S ribosomal RNA [K01981]
114926373: 5S ribosomal RNA [K01981]
114926374: 5S ribosomal RNA [K01981]
114926375: 5S ribosomal RNA [K01981]
114926376: 5S ribosomal RNA [K01981]
114926377: 5S ribosomal RNA [K01981]
114926378: 5S ribosomal RNA [K01981]
114926379: 5S ribosomal RNA [K01981]
114926380: 5S ribosomal RNA [K01981]
114926381: 5S ribosomal RNA [K01981]
114926382: 5S ribosomal RNA [K01981]
114926383: 5S ribosomal RNA [K01981]
114926384: 5S ribosomal RNA [K01981]
114926385: 5S ribosomal RNA [K01981]
114926386: 5S ribosomal RNA [K01981]
114926387: 5S ribosomal RNA [K01981]
114926388: 5S ribosomal RNA [K01981]
114926389: 5S ribosomal RNA [K01981]
114926390: 5S ribosomal RNA [K01981]
114926391: 5S ribosomal RNA [K01981]
114926392: 5S ribosomal RNA [K01981]
114926393: 5S ribosomal RNA [K01981]
114926394: 5S ribosomal RNA [K01981]
114926395: 5S ribosomal RNA [K01981]
114926396: 5S ribosomal RNA [K01981]
114926397: 5S ribosomal RNA [K01981]
114926398: 5S ribosomal RNA [K01981]
114926399: 5S ribosomal RNA [K01981]
114926400: 5S ribosomal RNA [K01981]
114926401: 5S ribosomal RNA [K01981]
114926402: 5S ribosomal RNA [K01981]
114926403: 5S ribosomal RNA [K01981]
114926404: 5S ribosomal RNA [K01981]
114926405: 5S ribosomal RNA [K01981]
114926406: 5S ribosomal RNA [K01981]
114926407: 5S ribosomal RNA [K01981]
114926408: 5S ribosomal RNA [K01981]
114926409: 5S ribosomal RNA [K01981]
114926410: 5S ribosomal RNA [K01981]
114926411: 5S ribosomal RNA [K01981]
114926412: 5S ribosomal RNA [K01981]
114926413: 5S ribosomal RNA [K01981]
114926414: 5S ribosomal RNA [K01981]
114926415: 5S ribosomal RNA [K01981]
114926416: 5S ribosomal RNA [K01981]
114926417: 5S ribosomal RNA [K01981]
114926418: 5S ribosomal RNA [K01981]
114926419: 5S ribosomal RNA [K01981]
114926420: 5S ribosomal RNA [K01981]
114926421: 5S ribosomal RNA [K01981]
114926422: 5S ribosomal RNA [K01981]
114926423: 5S ribosomal RNA [K01981]
114926424: 5S ribosomal RNA [K01981]
114926425: 5S ribosomal RNA [K01981]
114926426: 5S ribosomal RNA [K01981]
114926427: 5S ribosomal RNA [K01981]
114926428: 5S ribosomal RNA [K01981]
114926429: 5S ribosomal RNA [K01981]
114926430: 5S ribosomal RNA [K01981]
114926431: 5S ribosomal RNA [K01981]
114926432: 5S ribosomal RNA [K01981]
114926433: 5S ribosomal RNA [K01981]
114926434: 5S ribosomal RNA [K01981]
114926435: 5S ribosomal RNA [K01981]
114926436: 5S ribosomal RNA [K01981]
114926437: 5S ribosomal RNA [K01981]
114926438: 5S ribosomal RNA [K01981]
114926439: 5S ribosomal RNA [K01981]
114926440: 5S ribosomal RNA [K01981]
114926441: 5S ribosomal RNA [K01981]
114926442: 5S ribosomal RNA [K01981]
114926443: 5S ribosomal RNA [K01981]
114926444: 5S ribosomal RNA [K01981]
114926445: 5S ribosomal RNA [K01981]
114926446: 5S ribosomal RNA [K01981]
114926447: 5S ribosomal RNA [K01981]
114926448: 5S ribosomal RNA [K01981]
114926449: 5S ribosomal RNA [K01981]
114926450: 5S ribosomal RNA [K01981]
114926451: 5S ribosomal RNA [K01981]
114926452: 5S ribosomal RNA [K01981]
114926453: 5S ribosomal RNA [K01981]
114926454: 5S ribosomal RNA [K01981]
114926455: 5S ribosomal RNA [K01981]
114926456: 5S ribosomal RNA [K01981]
114926457: 5S ribosomal RNA [K01981]
114926458: 5S ribosomal RNA [K01981]
114926459: 5S ribosomal RNA [K01981]
114926460: 5S ribosomal RNA [K01981]
114926461: 5S ribosomal RNA [K01981]
114926462: 5S ribosomal RNA [K01981]
114926463: 5S ribosomal RNA [K01981]
114926464: 5S ribosomal RNA [K01981]
114926465: 5S ribosomal RNA [K01981]
114926466: 5S ribosomal RNA [K01981]
114926467: 5S ribosomal RNA [K01981]
114926468: 5S ribosomal RNA [K01981]
114926469: 5S ribosomal RNA [K01981]
114926470: 5S ribosomal RNA [K01981]
114926471: 5S ribosomal RNA [K01981]
114926472: 5S ribosomal RNA [K01981]
114926473: 5S ribosomal RNA [K01981]
114926474: 5S ribosomal RNA [K01981]
114926475: 5S ribosomal RNA [K01981]
114926476: 5S ribosomal RNA [K01981]
114926477: 5S ribosomal RNA [K01981]
114926478: 5S ribosomal RNA [K01981]
114926479: 5S ribosomal RNA [K01981]
114926480: 5S ribosomal RNA [K01981]
114926481: 5S ribosomal RNA [K01981]
114926482: 5S ribosomal RNA [K01981]
114926483: 5S ribosomal RNA [K01981]
114926484: 5S ribosomal RNA [K01981]
114926485: 5S ribosomal RNA [K01981]
114926486: 5S ribosomal RNA [K01981]
114926487: 5S ribosomal RNA [K01981]
114926488: 5S ribosomal RNA [K01981]
114926489: 5S ribosomal RNA [K01981]
114926490: 5S ribosomal RNA [K01981]
114926491: 5S ribosomal RNA [K01981]
114926492: 5S ribosomal RNA [K01981]
114926493: 5S ribosomal RNA [K01981]
114926494: 5S ribosomal RNA [K01981]
114926495: 5S ribosomal RNA [K01981]
114926496: 5S ribosomal RNA [K01981]
114926497: 5S ribosomal RNA [K01981]
114926498: 5S ribosomal RNA [K01981]
114926499: 5S ribosomal RNA [K01981]
114926500: 5S ribosomal RNA [K01981]
114926501: 5S ribosomal RNA [K01981]
114926502: 5S ribosomal RNA [K01981]
114926503: 5S ribosomal RNA [K01981]
114926504: 5S ribosomal RNA [K01981]
114926505: 5S ribosomal RNA [K01981]
114926506: 5S ribosomal RNA [K01981]
114926507: 5S ribosomal RNA [K01981]
114926508: 5S ribosomal RNA [K01981]
114926509: 5S ribosomal RNA [K01981]
114926510: 5S ribosomal RNA [K01981]
114926511: 5S ribosomal RNA [K01981]
114926512: 5S ribosomal RNA [K01981]
114926513: 5S ribosomal RNA [K01981]
114926514: 5S ribosomal RNA [K01981]
114926515: 5S ribosomal RNA [K01981]
114926516: 5S ribosomal RNA [K01981]
114926517: 5S ribosomal RNA [K01981]
114926518: 5S ribosomal RNA [K01981]
114926519: 5S ribosomal RNA [K01981]
114926520: 5S ribosomal RNA [K01981]
114926521: 5S ribosomal RNA [K01981]
114926522: 5S ribosomal RNA [K01981]
114926523: 5S ribosomal RNA [K01981]
114926524: 5S ribosomal RNA [K01981]
114926525: 5S ribosomal RNA [K01981]
114926526: 5S ribosomal RNA [K01981]
114926527: 5S ribosomal RNA [K01981]
114926528: 5S ribosomal RNA [K01981]
114926529: 5S ribosomal RNA [K01981]
114926530: 5S ribosomal RNA [K01981]
114926531: 5S ribosomal RNA [K01981]
114926532: 5S ribosomal RNA [K01981]
114926533: 5S ribosomal RNA [K01981]
114926534: 5S ribosomal RNA [K01981]
114926535: 5S ribosomal RNA [K01981]
114926536: 5S ribosomal RNA [K01981]
114926537: 5S ribosomal RNA [K01981]
114926538: 5S ribosomal RNA [K01981]
114926539: 5S ribosomal RNA [K01981]
114926540: 5S ribosomal RNA [K01981]
114926541: 5S ribosomal RNA [K01981]
114926542: 5S ribosomal RNA [K01981]
114926543: 5S ribosomal RNA [K01981]
114926544: 5S ribosomal RNA [K01981]
114926545: 5S ribosomal RNA [K01981]
114926546: 5S ribosomal RNA [K01981]
114926547: 5S ribosomal RNA [K01981]
114926548: 5S ribosomal RNA [K01981]
114926549: 5S ribosomal RNA [K01981]
114926550: 5S ribosomal RNA [K01981]
114926551: 5S ribosomal RNA [K01981]
114926552: 5S ribosomal RNA [K01981]
114926553: 5S ribosomal RNA [K01981]
114926554: 5S ribosomal RNA [K01981]
114926555: 5S ribosomal RNA [K01981]
114926556: 5S ribosomal RNA [K01981]
114926557: 5S ribosomal RNA [K01981]
114926558: 5S ribosomal RNA [K01981]
114926559: 5S ribosomal RNA [K01981]
114926560: 5S ribosomal RNA [K01981]
114926561: 5S ribosomal RNA [K01981]
114926562: 5S ribosomal RNA [K01981]
114926563: 5S ribosomal RNA [K01981]
114926564: 5S ribosomal RNA [K01981]
114926565: 5S ribosomal RNA [K01981]
114926566: 5S ribosomal RNA [K01981]
114926567: 5S ribosomal RNA [K01981]
114926568: 5S ribosomal RNA [K01981]
114926569: 5S ribosomal RNA [K01981]
114926572: 5S ribosomal RNA [K01981]
114926573: 5S ribosomal RNA [K01981]
114926574: 5S ribosomal RNA [K01981]
114926577: 5S ribosomal RNA [K01981]
114926582: 5S ribosomal RNA [K01981]
114926585: 5S ribosomal RNA [K01981]
114926587: 5S ribosomal RNA [K01981]
114926588: 5S ribosomal RNA [K01981]
114926589: 5S ribosomal RNA [K01981]
114926592: 5S ribosomal RNA [K01981]
114926594: 5S ribosomal RNA [K01981]
114926596: 5S ribosomal RNA [K01981]
114926597: 5S ribosomal RNA [K01981]
114926599: 5S ribosomal RNA [K01981]
114926603: 5S ribosomal RNA [K01981]
114926610: 5S ribosomal RNA [K01981]
114926618: 5S ribosomal RNA [K01981]
114926619: 5S ribosomal RNA [K01981]
114926620: 5S ribosomal RNA [K01981]
114926621: 5S ribosomal RNA [K01981]
114926622: 5S ribosomal RNA [K01981]
114926623: 5S ribosomal RNA [K01981]
114926624: 5S ribosomal RNA [K01981]
114926625: 5S ribosomal RNA [K01981]
114926626: 5S ribosomal RNA [K01981]
114926627: 5S ribosomal RNA [K01981]
114926628: 5S ribosomal RNA [K01981]
114926629: 5S ribosomal RNA [K01981]
114926630: 5S ribosomal RNA [K01981]
114926631: 5S ribosomal RNA [K01981]
114926632: 5S ribosomal RNA [K01981]
114926633: 5S ribosomal RNA [K01981]
114926634: 5S ribosomal RNA [K01981]
114926635: 5S ribosomal RNA [K01981]
114926636: 5S ribosomal RNA [K01981]
114926637: 5S ribosomal RNA [K01981]
114926638: 5S ribosomal RNA [K01981]
114926639: 5S ribosomal RNA [K01981]
114926640: 5S ribosomal RNA [K01981]
114926641: 5S ribosomal RNA [K01981]
114926642: 5S ribosomal RNA [K01981]
114926643: 5S ribosomal RNA [K01981]
114926644: 5S ribosomal RNA [K01981]
114926645: 5S ribosomal RNA [K01981]
114926646: 5S ribosomal RNA [K01981]
114926647: 5S ribosomal RNA [K01981]
114926648: 5S ribosomal RNA [K01981]
114926649: 5S ribosomal RNA [K01981]
114926650: 5S ribosomal RNA [K01981]
114926651: 5S ribosomal RNA [K01981]
114926652: 5S ribosomal RNA [K01981]
114926653: 5S ribosomal RNA [K01981]
114926654: 5S ribosomal RNA [K01981]
114926655: 5S ribosomal RNA [K01981]
114926656: 5S ribosomal RNA [K01981]
114926657: 5S ribosomal RNA [K01981]
114926658: 5S ribosomal RNA [K01981]
114926659: 5S ribosomal RNA [K01981]
114926660: 5S ribosomal RNA [K01981]
114926661: 5S ribosomal RNA [K01981]
114926662: 5S ribosomal RNA [K01981]
114926663: 5S ribosomal RNA [K01981]
114926664: 5S ribosomal RNA [K01981]
114926665: 5S ribosomal RNA [K01981]
114926666: 5S ribosomal RNA [K01981]
114926667: 5S ribosomal RNA [K01981]
114926668: 5S ribosomal RNA [K01981]
114926669: 5S ribosomal RNA [K01981]
114926670: 5S ribosomal RNA [K01981]
114926671: 5S ribosomal RNA [K01981]
114926672: 5S ribosomal RNA [K01981]
114926673: 5S ribosomal RNA [K01981]
114926674: 5S ribosomal RNA [K01981]
114926675: 5S ribosomal RNA [K01981]
114926676: 5S ribosomal RNA [K01981]
114926677: 5S ribosomal RNA [K01981]
114926678: 5S ribosomal RNA [K01981]
114926679: 5S ribosomal RNA [K01981]
114926680: 5S ribosomal RNA [K01981]
114926681: 5S ribosomal RNA [K01981]
114926682: 5S ribosomal RNA [K01981]
114926683: 5S ribosomal RNA [K01981]
114926684: 5S ribosomal RNA [K01981]
114926685: 5S ribosomal RNA [K01981]
114926686: 5S ribosomal RNA [K01981]
114926687: 5S ribosomal RNA [K01981]
114926688: 5S ribosomal RNA [K01981]
114926689: 5S ribosomal RNA [K01981]
114926690: 5S ribosomal RNA [K01981]
114926691: 5S ribosomal RNA [K01981]
114926692: 5S ribosomal RNA [K01981]
114926693: 5S ribosomal RNA [K01981]
114926694: 5S ribosomal RNA [K01981]
114926695: 5S ribosomal RNA [K01981]
114926696: 5S ribosomal RNA [K01981]
114926697: 5S ribosomal RNA [K01981]
114926698: 5S ribosomal RNA [K01981]
114926699: 5S ribosomal RNA [K01981]
114926700: 5S ribosomal RNA [K01981]
114926701: 5S ribosomal RNA [K01981]
114926702: 5S ribosomal RNA [K01981]
114926703: 5S ribosomal RNA [K01981]
114926704: 5S ribosomal RNA [K01981]
114926705: 5S ribosomal RNA [K01981]
114926706: 5S ribosomal RNA [K01981]
114926707: 5S ribosomal RNA [K01981]
114926708: 5S ribosomal RNA [K01981]
114926709: 5S ribosomal RNA [K01981]
114926710: 5S ribosomal RNA [K01981]
114926711: 5S ribosomal RNA [K01981]
114926712: 5S ribosomal RNA [K01981]
114926713: 5S ribosomal RNA [K01981]
114926714: 5S ribosomal RNA [K01981]
114926715: 5S ribosomal RNA [K01981]
114926716: 5S ribosomal RNA [K01981]
114926717: 5S ribosomal RNA [K01981]
114926718: 5S ribosomal RNA [K01981]
114926719: 5S ribosomal RNA [K01981]
114926720: 5S ribosomal RNA [K01981]
114926721: 5S ribosomal RNA [K01981]
114926722: 5S ribosomal RNA [K01981]
114926723: 5S ribosomal RNA [K01981]
114926724: 5S ribosomal RNA [K01981]
114926725: 5S ribosomal RNA [K01981]
114926726: 5S ribosomal RNA [K01981]
114926727: 5S ribosomal RNA [K01981]
114926728: 5S ribosomal RNA [K01981]
114926729: 5S ribosomal RNA [K01981]
114926730: 5S ribosomal RNA [K01981]
114926731: 5S ribosomal RNA [K01981]
114926732: 5S ribosomal RNA [K01981]
114926733: 5S ribosomal RNA [K01981]
114926734: 5S ribosomal RNA [K01981]
114926735: 5S ribosomal RNA [K01981]
114926736: 5S ribosomal RNA [K01981]
114926737: 5S ribosomal RNA [K01981]
114926738: 5S ribosomal RNA [K01981]
114926739: 5S ribosomal RNA [K01981]
114926740: 5S ribosomal RNA [K01981]
114926741: 5S ribosomal RNA [K01981]
114926742: 5S ribosomal RNA [K01981]
114926743: 5S ribosomal RNA [K01981]
114926744: 5S ribosomal RNA [K01981]
114926745: 5S ribosomal RNA [K01981]
114926746: 5S ribosomal RNA [K01981]
114926747: 5S ribosomal RNA [K01981]
114926748: 5S ribosomal RNA [K01981]
114926749: 5S ribosomal RNA [K01981]
114926750: 5S ribosomal RNA [K01981]
114926751: 5S ribosomal RNA [K01981]
114926752: 5S ribosomal RNA [K01981]
114926753: 5S ribosomal RNA [K01981]
114926754: 5S ribosomal RNA [K01981]
114926755: 5S ribosomal RNA [K01981]
114926756: 5S ribosomal RNA [K01981]
114926757: 5S ribosomal RNA [K01981]
114926758: 5S ribosomal RNA [K01981]
114926759: 5S ribosomal RNA [K01981]
114926760: 5S ribosomal RNA [K01981]
114926761: 5S ribosomal RNA [K01981]
114926762: 5S ribosomal RNA [K01981]
114926763: 5S ribosomal RNA [K01981]
114926764: 5S ribosomal RNA [K01981]
114926765: 5S ribosomal RNA [K01981]
114926766: 5S ribosomal RNA [K01981]
114926767: 5S ribosomal RNA [K01981]
114926768: 5S ribosomal RNA [K01981]
114926769: 5S ribosomal RNA [K01981]
114926770: 5S ribosomal RNA [K01981]
114926771: 5S ribosomal RNA [K01981]
114926772: 5S ribosomal RNA [K01981]
114926773: 5S ribosomal RNA [K01981]
114926774: 5S ribosomal RNA [K01981]
114926775: 5S ribosomal RNA [K01981]
114926776: 5S ribosomal RNA [K01981]
114926777: 5S ribosomal RNA [K01981]
114926778: 5S ribosomal RNA [K01981]
114926779: 5S ribosomal RNA [K01981]
114926780: 5S ribosomal RNA [K01981]
114926781: 5S ribosomal RNA [K01981]
114926782: 5S ribosomal RNA [K01981]
114926783: 5S ribosomal RNA [K01981]
114926784: 5S ribosomal RNA [K01981]
114926785: 5S ribosomal RNA [K01981]
114926786: 5S ribosomal RNA [K01981]
114926787: 5S ribosomal RNA [K01981]
114926788: 5S ribosomal RNA [K01981]
114926789: 5S ribosomal RNA [K01981]
114926790: 5S ribosomal RNA [K01981]
114926791: 5S ribosomal RNA [K01981]
114926792: 5S ribosomal RNA [K01981]
114926793: 5S ribosomal RNA [K01981]
114926794: 5S ribosomal RNA [K01981]
114926795: 5S ribosomal RNA [K01981]
114926796: 5S ribosomal RNA [K01981]
114926797: 5S ribosomal RNA [K01981]
114926798: 5S ribosomal RNA [K01981]
114926799: 5S ribosomal RNA [K01981]
114926800: 5S ribosomal RNA [K01981]
114926801: 5S ribosomal RNA [K01981]
114926802: 5S ribosomal RNA [K01981]
114926803: 5S ribosomal RNA [K01981]
114926804: 5S ribosomal RNA [K01981]
114926805: 5S ribosomal RNA [K01981]
114926806: 5S ribosomal RNA [K01981]
114926807: 5S ribosomal RNA [K01981]
114926808: 5S ribosomal RNA [K01981]
114926809: 5S ribosomal RNA [K01981]
114926810: 5S ribosomal RNA [K01981]
114926811: 5S ribosomal RNA [K01981]
114926812: 5S ribosomal RNA [K01981]
114926813: 5S ribosomal RNA [K01981]
114926814: 5S ribosomal RNA [K01981]
114926815: 5S ribosomal RNA [K01981]
114926816: 5S ribosomal RNA [K01981]
114926817: 5S ribosomal RNA [K01981]
114926818: 5S ribosomal RNA [K01981]
114926819: 5S ribosomal RNA [K01981]
114926820: 5S ribosomal RNA [K01981]
114926821: 5S ribosomal RNA [K01981]
114926822: 5S ribosomal RNA [K01981]
114926823: 5S ribosomal RNA [K01981]
114926824: 5S ribosomal RNA [K01981]
114926825: 5S ribosomal RNA [K01981]
114926826: 5S ribosomal RNA [K01981]
114926827: 5S ribosomal RNA [K01981]
114926828: 5S ribosomal RNA [K01981]
114926829: 5S ribosomal RNA [K01981]
114926830: 5S ribosomal RNA [K01981]
114926831: 5S ribosomal RNA [K01981]
114926832: 5S ribosomal RNA [K01981]
114926833: 5S ribosomal RNA [K01981]
114926834: 5S ribosomal RNA [K01981]
114926835: 5S ribosomal RNA [K01981]
114926836: 5S ribosomal RNA [K01981]
114926837: 5S ribosomal RNA [K01981]
114926838: 5S ribosomal RNA [K01981]
114926839: 5S ribosomal RNA [K01981]
114926840: 5S ribosomal RNA [K01981]
114926841: 5S ribosomal RNA [K01981]
114926842: 5S ribosomal RNA [K01981]
114926843: 5S ribosomal RNA [K01981]
114926844: 5S ribosomal RNA [K01981]
114926845: 5S ribosomal RNA [K01981]
114926846: 5S ribosomal RNA [K01981]
114926847: 5S ribosomal RNA [K01981]
114926848: 5S ribosomal RNA [K01981]
114926849: 5S ribosomal RNA [K01981]
114926850: 5S ribosomal RNA [K01981]
114926851: 5S ribosomal RNA [K01981]
114926852: 5S ribosomal RNA [K01981]
114926853: 5S ribosomal RNA [K01981]
114926854: 5S ribosomal RNA [K01981]
114926855: 5S ribosomal RNA [K01981]
114926856: 5S ribosomal RNA [K01981]
114926857: 5S ribosomal RNA [K01981]
114926858: 5S ribosomal RNA [K01981]
114926859: 5S ribosomal RNA [K01981]
114926860: 5S ribosomal RNA [K01981]
114926861: 5S ribosomal RNA [K01981]
114926862: 5S ribosomal RNA [K01981]
114926863: 5S ribosomal RNA [K01981]
114926864: 5S ribosomal RNA [K01981]
114926865: 5S ribosomal RNA [K01981]
114926866: 5S ribosomal RNA [K01981]
114926867: 5S ribosomal RNA [K01981]
114926868: 5S ribosomal RNA [K01981]
114926869: 5S ribosomal RNA [K01981]
114926870: 5S ribosomal RNA [K01981]
114926871: 5S ribosomal RNA [K01981]
114926872: 5S ribosomal RNA [K01981]
114926873: 5S ribosomal RNA [K01981]
114926874: 5S ribosomal RNA [K01981]
114926875: 5S ribosomal RNA [K01981]
114926876: 5S ribosomal RNA [K01981]
114926877: 5S ribosomal RNA [K01981]
114926878: 5S ribosomal RNA [K01981]
114926879: 5S ribosomal RNA [K01981]
114926880: 5S ribosomal RNA [K01981]
114926881: 5S ribosomal RNA [K01981]
114926882: 5S ribosomal RNA [K01981]
114926883: 5S ribosomal RNA [K01981]
114926884: 5S ribosomal RNA [K01981]
114926885: 5S ribosomal RNA [K01981]
114926886: 5S ribosomal RNA [K01981]
114926887: 5S ribosomal RNA [K01981]
114926888: 5S ribosomal RNA [K01981]
114926889: 5S ribosomal RNA [K01981]
114926890: 5S ribosomal RNA [K01981]
114926891: 5S ribosomal RNA [K01981]
114926892: 5S ribosomal RNA [K01981]
114926893: 5S ribosomal RNA [K01981]
114926894: 5S ribosomal RNA [K01981]
114926895: 5S ribosomal RNA [K01981]
114926896: 5S ribosomal RNA [K01981]
114926897: 5S ribosomal RNA [K01981]
114926898: 5S ribosomal RNA [K01981]
114926899: 5S ribosomal RNA [K01981]
114926900: 5S ribosomal RNA [K01981]
114926901: 5S ribosomal RNA [K01981]
114926902: 5S ribosomal RNA [K01981]
114926903: 5S ribosomal RNA [K01981]
114926904: 5S ribosomal RNA [K01981]
114926905: 5S ribosomal RNA [K01981]
114926906: 5S ribosomal RNA [K01981]
114926907: 5S ribosomal RNA [K01981]
114926908: 5S ribosomal RNA [K01981]
114926909: 5S ribosomal RNA [K01981]
114926910: 5S ribosomal RNA [K01981]
114926911: 5S ribosomal RNA [K01981]
114926912: 5S ribosomal RNA [K01981]
114926913: 5S ribosomal RNA [K01981]
114926914: 5S ribosomal RNA [K01981]
114926915: 5S ribosomal RNA [K01981]
114926916: 5S ribosomal RNA [K01981]
114926917: 5S ribosomal RNA [K01981]
114926918: 5S ribosomal RNA [K01981]
114926919: 5S ribosomal RNA [K01981]
114926920: 5S ribosomal RNA [K01981]
114926921: 5S ribosomal RNA [K01981]
114926922: 5S ribosomal RNA [K01981]
114926923: 5S ribosomal RNA [K01981]
114926924: 5S ribosomal RNA [K01981]
114926925: 5S ribosomal RNA [K01981]
114926926: 5S ribosomal RNA [K01981]
114926927: 5S ribosomal RNA [K01981]
114926928: 5S ribosomal RNA [K01981]
114926929: 5S ribosomal RNA [K01981]
114926930: 5S ribosomal RNA [K01981]
114926931: 5S ribosomal RNA [K01981]
114926932: 5S ribosomal RNA [K01981]
114926933: 5S ribosomal RNA [K01981]
114926934: 5S ribosomal RNA [K01981]
114926935: 5S ribosomal RNA [K01981]
114926936: 5S ribosomal RNA [K01981]
114926937: 5S ribosomal RNA [K01981]
114926938: 5S ribosomal RNA [K01981]
114926939: 5S ribosomal RNA [K01981]
